Regulon: Bostr.2128s0141 targets
Species: Boechera stricta
Database: PlantRegMap
Method: promoter motif matches that lie in conserved elements or pass the FunTFBS conservation filter

Targets with a functional binding site (FunTFBS) (72):
Bostr.26959s0047, Bostr.7128s0289, Bostr.7365s0052, Bostr.26833s0831, Bostr.0568s0459, Bostr.22157s0101, Bostr.25494s0015, Bostr.14419s0008, Bostr.26675s0314, Bostr.5325s0018, Bostr.28625s0279, Bostr.12302s0141, Bostr.5325s0008, Bostr.4824s0045, Bostr.23794s0475, Bostr.4824s0044, Bostr.26527s0216, Bostr.1460s0124, Bostr.26833s0051, Bostr.7867s0753, Bostr.25463s0211, Bostr.18351s0107, Bostr.20129s0382, Bostr.25849s0018, Bostr.3288s0057,
Bostr.2128s0101, Bostr.18351s0439, Bostr.7867s1489, Bostr.6864s0168, Bostr.22157s0146, Bostr.10089s0014, Bostr.17775s0019, Bostr.14419s0045, Bostr.23794s0867, Bostr.24513s0217, Bostr.26833s0733, Bostr.10689s0094, Bostr.6864s0106, Bostr.0597s0187, Bostr.18473s0193, Bostr.19424s1061, Bostr.26675s0387, Bostr.0697s0055, Bostr.26675s0133, Bostr.25219s0278, Bostr.7365s0053, Bostr.24513s0184, Bostr.7128s0223, Bostr.7128s0224, Bostr.23794s0830,
Bostr.19424s0777, Bostr.15697s0007, Bostr.26527s0167, Bostr.29827s0110, Bostr.25993s0416, Bostr.6251s0127, Bostr.7867s0773, Bostr.23794s0453, Bostr.25542s0227, Bostr.1460s0202, Bostr.3640s0141, Bostr.0568s0154, Bostr.26833s0499, Bostr.25463s0112, Bostr.5763s0033, Bostr.26959s0070, Bostr.10089s0018, Bostr.28625s0134, Bostr.2902s0216, Bostr.26527s0334, Bostr.22252s0282, Bostr.15654s0004

Targets with a motif in a conserved element (250):
Bostr.0124s0111, Bostr.0124s0194, Bostr.0556s0017, Bostr.0556s0266, Bostr.0556s0369, Bostr.0556s0373, Bostr.0556s0396, Bostr.0556s0542, Bostr.0556s0655, Bostr.0568s0152, Bostr.0568s0243, Bostr.0568s0411, Bostr.0597s0141, Bostr.0697s0045, Bostr.10040s0151, Bostr.10064s0028, Bostr.10064s0029, Bostr.10064s0041, Bostr.10199s0025, Bostr.10199s0070, Bostr.10199s0132, Bostr.10199s0138, Bostr.10273s0032, Bostr.10273s0128, Bostr.10273s0377,
Bostr.10273s0417, Bostr.10273s0418, Bostr.10273s0483, Bostr.10689s0037, Bostr.10689s0135, Bostr.10689s0136, Bostr.11488s0003, Bostr.11793s0068, Bostr.12302s0083, Bostr.12659s0056, Bostr.12659s0158, Bostr.12659s0164, Bostr.12659s0206, Bostr.12659s0287, Bostr.12659s0339, Bostr.12659s0379, Bostr.12659s0414, Bostr.13129s0047, Bostr.13129s0134, Bostr.13129s0189, Bostr.13129s0367, Bostr.13129s0379, Bostr.13129s0458, Bostr.13158s0179, Bostr.13158s0184,
Bostr.13158s0331, Bostr.13175s0070, Bostr.13208s0023, Bostr.13671s0161, Bostr.13671s0257, Bostr.13671s0376, Bostr.13671s0386, Bostr.13671s0396, Bostr.1460s0107, Bostr.15654s0049, Bostr.15697s0039, Bostr.15697s0094, Bostr.15697s0218, Bostr.15697s0224, Bostr.15697s0246, Bostr.15697s0314, Bostr.15774s0228, Bostr.15774s0327, Bostr.18351s0002, Bostr.18351s0015, Bostr.18351s0121, Bostr.18351s0444, Bostr.18473s0022, Bostr.18473s0112, Bostr.18813s0002,
Bostr.19046s0033, Bostr.19424s0024, Bostr.19424s0155, Bostr.19424s0272, Bostr.19424s0277, Bostr.19424s0421, Bostr.19424s0546, Bostr.19424s0565, Bostr.19424s0600, Bostr.19424s1101, Bostr.20055s0073, Bostr.20129s0080, Bostr.20129s0237, Bostr.20129s0278, Bostr.20129s0328, Bostr.20129s0463, Bostr.2021s0034, Bostr.2021s0039, Bostr.20505s0031, Bostr.20505s0098, Bostr.20903s0056, Bostr.20910s0002, Bostr.2128s0031, Bostr.2128s0108, Bostr.2128s0131,
Bostr.2128s0149, Bostr.22157s0059, Bostr.22157s0096, Bostr.22252s0011, Bostr.22252s0012, Bostr.22252s0277, Bostr.22252s0286, Bostr.23794s0098, Bostr.23794s0413, Bostr.23794s0432, Bostr.23794s0590, Bostr.23794s0646, Bostr.23794s0670, Bostr.24513s0073, Bostr.24513s0101, Bostr.25219s0126, Bostr.25219s0133, Bostr.25219s0413, Bostr.25219s0494, Bostr.25219s0559, Bostr.25463s0016, Bostr.25463s0177, Bostr.25463s0300, Bostr.25542s0102, Bostr.25542s0123,
Bostr.2570s0048, Bostr.2570s0051, Bostr.2570s0209, Bostr.2570s0244, Bostr.2570s0301, Bostr.25849s0016, Bostr.25993s0107, Bostr.25993s0176, Bostr.25993s0300, Bostr.25993s0311, Bostr.25993s0371, Bostr.25993s0372, Bostr.25993s0418, Bostr.25993s0592, Bostr.26527s0076, Bostr.26527s0091, Bostr.26527s0103, Bostr.26527s0352, Bostr.26527s0428, Bostr.26527s0447, Bostr.26527s0473, Bostr.26527s0474, Bostr.26613s0008, Bostr.26675s0042, Bostr.26675s0098,
Bostr.26675s0215, Bostr.26675s0421, Bostr.26675s0422, Bostr.26833s0007, Bostr.26833s0082, Bostr.26833s0214, Bostr.26833s0267, Bostr.26833s0373, Bostr.26833s0440, Bostr.26833s0466, Bostr.26833s0549, Bostr.26833s0625, Bostr.26833s0641, Bostr.26833s0676, Bostr.26959s0017, Bostr.26959s0074, Bostr.26959s0277, Bostr.27895s0052, Bostr.27991s0046, Bostr.27991s0196, Bostr.28625s0145, Bostr.28625s0146, Bostr.28625s0254, Bostr.28794s0020, Bostr.28794s0021,
Bostr.2902s0173, Bostr.2902s0247, Bostr.2902s0312, Bostr.2902s0326, Bostr.29044s0043, Bostr.29044s0064, Bostr.29223s0015, Bostr.29223s0199, Bostr.29246s0025, Bostr.29514s0023, Bostr.29827s0016, Bostr.29827s0290, Bostr.2983s0004, Bostr.2983s0103, Bostr.2983s0169, Bostr.2983s0195, Bostr.30057s0024, Bostr.30275s0054, Bostr.30275s0178, Bostr.30275s0184, Bostr.30275s0339, Bostr.3148s0242, Bostr.3279s0029, Bostr.3288s0110, Bostr.3288s0129,
Bostr.3288s0141, Bostr.3359s0163, Bostr.3640s0076, Bostr.3640s0120, Bostr.6251s0042, Bostr.6251s0072, Bostr.6864s0040, Bostr.6864s0074, Bostr.6864s0158, Bostr.6864s0202, Bostr.6864s0205, Bostr.6864s0235, Bostr.7128s0094, Bostr.7128s0280, Bostr.7128s0379, Bostr.7128s0421, Bostr.7128s0528, Bostr.7200s0045, Bostr.7365s0014, Bostr.7867s0220, Bostr.7867s0228, Bostr.7867s0367, Bostr.7867s0602, Bostr.7867s0645, Bostr.7867s0693,
Bostr.7867s0737, Bostr.7867s0764, Bostr.7867s0864, Bostr.7867s0888, Bostr.7867s0963, Bostr.7867s0964, Bostr.7867s0987, Bostr.7867s0998, Bostr.7867s1037, Bostr.7867s1120, Bostr.7867s1229, Bostr.7867s1234, Bostr.7867s1235, Bostr.7867s1268, Bostr.7867s1361, Bostr.7867s1413, Bostr.7867s1428, Bostr.7867s1457, Bostr.7867s1541, Bostr.7867s1544, Bostr.7867s1565, Bostr.7867s1573, Bostr.7903s0133, Bostr.9638s0058, Bostr.9638s0075
